# Multi-process regulation > Programmed Cell Death (PCD) system > PCD regulatory factor (PDCD5)

Organism: Chlamydomonas reinhardtii
Source: MapMan bin assignment (PLAZA 5.0)

Genes assigned to this bin (1):
- CHLRE_12g557800v5 (uncharacterized protein)

Identifier: 27.2.8
Parent bin: Multi-process regulation > Programmed Cell Death (PCD) system
